A KEGG organism pathway
Organism: Thermosynechococcus sp. NK55 (Prokaryotes > Bacteria > Cyanobacteriota > Thermosynechococcus)
Derived from the reference map by orthology, which does not show that the pathway is active here.

Genes
* htpG (NK55_03755): heat shock protein 90 molecular chaperone HtpG [K04079]
* hspA (NK55_10940): small heat shock protein HspA [K13993]

This pathway is Protein processing in endoplasmic reticulum - Thermosynechococcus sp. NK55.
KEGG pathway thn04141
Class: Genetic Information Processing > Folding, sorting and degradation
